EMBL GEMs Rhodobacter aestuarii DSM 19945: Glycerophospholipid metabolism
Organism: Rhodobacter aestuarii DSM 19945
114 reactions and 15 genes.
The model file names no subsystems; reactions are grouped by the subsystem or pathway that their identifiers have in BiGG, VMH, KEGG or MetaCyc, so a group may be only a fragment of its pathway.

1. 2-acyl-glycerophospho-glycerol acyltransferase (n-C14:0) (2AGPGAT140)
   2-Acyl-sn-glycero-3-phosphoglycerol (n-C14:0) + ATP + Tetradecanoate (n-C14:0) => AMP + Phosphatidylglycerol (ditetradecanoyl, n-C14:0) + Diphosphate  (cytosol)
   Genes: WP_076486207.1 or WP_076486288.1

2. Acyl-(acyl carrier protein):phosphate acyltransferase (C12:0) (ACPPAT120)
   Dodecanoyl-ACP (n-C12:0ACP) + H+ + Phosphate => Acyl carrier protein + Dodecanoly-phosphate (n-C12:0)  (cytosol)
   Genes: WP_083951892.1 or (WP_013067402.1 and WP_083951892.1)

3. Acyl-phosphate:glycerol-3-phosphate acyltransferase (C12:0) (APG3PAT120)
   Dodecanoly-phosphate (n-C12:0) + Glycerol 3-phosphate => 1-dodecanoyl-sn-glycerol 3-phosphate + H+ + Phosphate  (cytosol)
   Genes: WP_076483911.1

4. 1-tetradecanoyl-sn-glycerol 3-phosphate O-acyltransferase (n-C12:0) (AGPAT120), EC 2.3.1.51
   1-dodecanoyl-sn-glycerol 3-phosphate + Dodecanoyl-ACP (n-C12:0ACP) => Acyl carrier protein + 1,2-didodecanoyl-sn-glycerol 3-phosphate  (cytosol)
   Genes: WP_076485024.1

5. CDP-diacylglycerol synthetase (n-C12:0) (DASYN120), EC 2.7.7.41
   CTP + H+ + 1,2-didodecanoyl-sn-glycerol 3-phosphate => CDP-1,2-didodecanoylglycerol + Diphosphate  (cytosol)
   Genes: WP_076484603.1 or WP_076486238.1

6. Phosphatidylglycerol synthase (n-C12:0) (PGSA120), EC 2.7.8.5
   CDP-1,2-didodecanoylglycerol + Glycerol 3-phosphate => CMP + H+ + Phosphatidylglycerophosphate (didodecanoyl, n-C12:0)  (cytosol)
   Genes: WP_076483927.1

7. Phosphatidylserine syntase (n-C12:0) (PSSA120), EC 2.7.8.8
   CDP-1,2-didodecanoylglycerol + L-Serine => CMP + H+ + Phosphatidylserine (didodecanoyl, n-C12:0)  (cytosol)
   Genes: WP_076484030.1

8. Phosphatidylserine decarboxylase (n-C12:0) (PSD120), EC 4.1.1.65
   H+ + Phosphatidylserine (didodecanoyl, n-C12:0) => CO2 + Phosphatidylethanolamine (didodecanoyl, n-C12:0)  (cytosol)

9. Acyl-(acyl carrier protein):phosphate acyltransferase (C14:0) (ACPPAT140)
   H+ + Myristoyl-ACP (n-C14:0ACP) + Phosphate => Acyl carrier protein + Tetradecanoyl-phosphate (n-C14:0)  (cytosol)
   Genes: WP_083951892.1 or (WP_013067402.1 and WP_083951892.1)

10. Acyl-phosphate:glycerol-3-phosphate acyltransferase (C14:0) (APG3PAT140)
   Glycerol 3-phosphate + Tetradecanoyl-phosphate (n-C14:0) => 1-tetradecanoyl-sn-glycerol 3-phosphate + H+ + Phosphate  (cytosol)
   Genes: WP_076483911.1

11. 1-tetradecanoyl-sn-glycerol 3-phosphate O-acyltransferase (n-C14:0) (AGPAT140), EC 2.3.1.51
   1-tetradecanoyl-sn-glycerol 3-phosphate + Myristoyl-ACP (n-C14:0ACP) => Acyl carrier protein + 1,2-ditetradecanoyl-sn-glycerol 3-phosphate  (cytosol)
   Genes: WP_076485024.1

12. CDP-diacylglycerol synthetase (n-C14:0) (DASYN140), EC 2.7.7.41
   CTP + H+ + 1,2-ditetradecanoyl-sn-glycerol 3-phosphate => CDP-1,2-ditetradecanoylglycerol + Diphosphate  (cytosol)
   Genes: WP_076484603.1 or WP_076486238.1

13. Phosphatidylglycerol synthase (n-C14:0) (PGSA140)
   CDP-1,2-ditetradecanoylglycerol + Glycerol 3-phosphate => CMP + H+ + Phosphatidylglycerophosphate (ditetradecanoyl, n-C14:0)  (cytosol)
   Genes: WP_076483927.1

14. Phosphatidylserine syntase (n-C14:0) (PSSA140)
   CDP-1,2-ditetradecanoylglycerol + L-Serine => CMP + H+ + Phosphatidylserine (ditetradecanoyl, n-C14:0)  (cytosol)
   Genes: WP_076484030.1

15. Phosphatidylserine decarboxylase (n-C14:0) (PSD140)
   H+ + Phosphatidylserine (ditetradecanoyl, n-C14:0) => CO2 + Phosphatidylethanolamine (ditetradecanoyl, n-C14:0)  (cytosol)

16. Acyl-(acyl carrier protein):phosphate acyltransferase (C14:1) (ACPPAT141)
   H+ + Phosphate + Cis-tetradec-7-enoyl-[acyl-carrier protein] (n-C14:1) => Acyl carrier protein + Tetradecanoyl-phosphate (n-C14:1)  (cytosol)
   Genes: WP_083951892.1 or (WP_013067402.1 and WP_083951892.1)

17. Acyl-phosphate:glycerol-3-phosphate acyltransferase (C14:1) (APG3PAT141)
   Glycerol 3-phosphate + Tetradecanoyl-phosphate (n-C14:1) => 1-tetradec-7-enoyl-sn-glycerol 3-phosphate + H+ + Phosphate  (cytosol)
   Genes: WP_076483911.1

18. 1-tetradec-7-enoyl-sn-glycerol 3-phosphate O-acyltransferase (n-C14:1) (AGPAT141), EC 2.3.1.51
   1-tetradec-7-enoyl-sn-glycerol 3-phosphate + Cis-tetradec-7-enoyl-[acyl-carrier protein] (n-C14:1) => Acyl carrier protein + 1,2-ditetradec-7-enoyl-sn-glycerol 3-phosphate  (cytosol)
   Genes: WP_076485024.1

19. CDP-diacylglycerol synthetase (n-C14:1) (DASYN141), EC 2.7.7.41
   CTP + H+ + 1,2-ditetradec-7-enoyl-sn-glycerol 3-phosphate => CDP-1,2-ditetradec-7-enoylglycerol + Diphosphate  (cytosol)
   Genes: WP_076484603.1 or WP_076486238.1

20. Phosphatidylglycerol synthase (n-C14:1) (PGSA141)
   CDP-1,2-ditetradec-7-enoylglycerol + Glycerol 3-phosphate => CMP + H+ + Phosphatidylglycerophosphate (ditetradec-7-enoyl, n-C14:1)  (cytosol)
   Genes: WP_076483927.1

21. Phosphatidylserine syntase (n-C14:1) (PSSA141)
   CDP-1,2-ditetradec-7-enoylglycerol + L-Serine => CMP + H+ + Phosphatidylserine (ditetradec-7-enoyl, n-C14:1)  (cytosol)
   Genes: WP_076484030.1

22. Phosphatidylserine decarboxylase (n-C14:1) (PSD141)
   H+ + Phosphatidylserine (ditetradec-7-enoyl, n-C14:1) => CO2 + Phosphatidylethanolamine (ditetradec-7-enoyl, n-C14:1)  (cytosol)

23. Acyl-(acyl carrier protein):phosphate acyltransferase (C16:0) (ACPPAT160)
   H+ + Palmitoyl-ACP (n-C16:0ACP) + Phosphate => Acyl carrier protein + Hexadecanoyl-phosphate (n-C16:0)  (cytosol)
   Genes: WP_083951892.1 or (WP_013067402.1 and WP_083951892.1)

24. Acyl-phosphate:glycerol-3-phosphate acyltransferase (C16:0) (APG3PAT160)
   Glycerol 3-phosphate + Hexadecanoyl-phosphate (n-C16:0) => 1-hexadecanoyl-sn-glycerol 3-phosphate + H+ + Phosphate  (cytosol)
   Genes: WP_076483911.1

25. 1-hexadecanoyl-sn-glycerol 3-phosphate O-acyltransferase (n-C16:0) (AGPAT160), EC 2.3.1.51
   1-hexadecanoyl-sn-glycerol 3-phosphate + Palmitoyl-ACP (n-C16:0ACP) => Acyl carrier protein + 1,2-dihexadecanoyl-sn-glycerol 3-phosphate  (cytosol)
   Genes: WP_076485024.1

26. CDP-diacylglycerol synthetase (n-C16:0) (DASYN160), EC 2.7.7.41
   CTP + H+ + 1,2-dihexadecanoyl-sn-glycerol 3-phosphate => CDP-1,2-dihexadecanoylglycerol + Diphosphate  (cytosol)
   Genes: WP_076484603.1 or WP_076486238.1

27. Phosphatidylglycerol synthase (n-C16:0) (PGSA160), EC 2.7.8.5
   CDP-1,2-dihexadecanoylglycerol + Glycerol 3-phosphate => CMP + H+ + Phosphatidylglycerophosphate (dihexadecanoyl, n-C16:0)  (cytosol)
   Genes: WP_076483927.1

28. Phosphatidylserine syntase (n-C16:0) (PSSA160), EC 2.7.8.8
   CDP-1,2-dihexadecanoylglycerol + L-Serine => CMP + H+ + Phosphatidylserine (dihexadecanoyl, n-C16:0)  (cytosol)
   Genes: WP_076484030.1

29. Phosphatidylserine decarboxylase (n-C16:0) (PSD160), EC 4.1.1.65
   H+ + Phosphatidylserine (dihexadecanoyl, n-C16:0) => CO2 + Phosphatidylethanolamine (dihexadecanoyl, n-C16:0)  (cytosol)
   Genes: WP_083951966.1

30. Acyl-(acyl carrier protein):phosphate acyltransferase (C16:1) (ACPPAT161)
   H+ + Cis-hexadec-9-enoyl-[acyl-carrier protein] (n-C16:1) + Phosphate => Acyl carrier protein + Hexadecanoyl-phosphate (n-C16:1)  (cytosol)
   Genes: WP_083951892.1 or (WP_013067402.1 and WP_083951892.1)

31. Acyl-phosphate:glycerol-3-phosphate acyltransferase (C16:1) (APG3PAT161)
   Glycerol 3-phosphate + Hexadecanoyl-phosphate (n-C16:1) => 1-hexadec-9-enoyl-sn-glycerol 3-phosphate + H+ + Phosphate  (cytosol)
   Genes: WP_076483911.1

32. 1-hexadec-7-enoyl-sn-glycerol 3-phosphate O-acyltransferase (n-C16:1) (AGPAT161), EC 2.3.1.51
   1-hexadec-9-enoyl-sn-glycerol 3-phosphate + Cis-hexadec-9-enoyl-[acyl-carrier protein] (n-C16:1) => Acyl carrier protein + 1,2-dihexadec-9-enoyl-sn-glycerol 3-phosphate  (cytosol)
   Genes: WP_076485024.1

33. CDP-diacylglycerol synthetase (n-C16:1) (DASYN161), EC 2.7.7.41
   CTP + H+ + 1,2-dihexadec-9-enoyl-sn-glycerol 3-phosphate => CDP-1,2-dihexadec-9-enoylglycerol + Diphosphate  (cytosol)
   Genes: WP_076484603.1 or WP_076486238.1

34. Phosphatidylglycerol synthase (n-C16:1) (PGSA161), EC 2.7.8.5
   CDP-1,2-dihexadec-9-enoylglycerol + Glycerol 3-phosphate => CMP + H+ + Phosphatidylglycerophosphate (dihexadec-9-enoyl, n-C16:1)  (cytosol)
   Genes: WP_076483927.1

35. Acyl-(acyl carrier protein):phosphate acyltransferase (C18:0) (ACPPAT180)
   H+ + Octadecanoyl-ACP (n-C18:0ACP) + Phosphate => Acyl carrier protein + Octadecanoyl-phosphate (n-C18:0)  (cytosol)
   Genes: WP_083951892.1 or (WP_013067402.1 and WP_083951892.1)

36. Acyl-phosphate:glycerol-3-phosphate acyltransferase (C18:0) (APG3PAT180)
   Glycerol 3-phosphate + Octadecanoyl-phosphate (n-C18:0) => 1-octadecanoyl-sn-glycerol 3-phosphate + H+ + Phosphate  (cytosol)
   Genes: WP_076483911.1

37. 1-octadecanoyl-sn-glycerol 3-phosphate O-acyltransferase (n-C18:0) (AGPAT180), EC 2.3.1.51
   1-octadecanoyl-sn-glycerol 3-phosphate + Octadecanoyl-ACP (n-C18:0ACP) => Acyl carrier protein + 1,2-dioctadecanoyl-sn-glycerol 3-phosphate  (cytosol)
   Genes: WP_076485024.1

38. CDP-diacylglycerol synthetase (n-C18:0) (DASYN180), EC 2.7.7.41
   CTP + H+ + 1,2-dioctadecanoyl-sn-glycerol 3-phosphate => CDP-1,2-dioctadecanoylglycerol + Diphosphate  (cytosol)
   Genes: WP_076484603.1 or WP_076486238.1

39. Phosphatidylglycerol synthase (n-C18:0) (PGSA180), EC 2.7.8.5
   CDP-1,2-dioctadecanoylglycerol + Glycerol 3-phosphate => CMP + H+ + Phosphatidylglycerophosphate (dioctadecanoyl, n-C18:0)  (cytosol)
   Genes: WP_076483927.1

40. Phosphatidylserine syntase (n-C18:0) (PSSA180), EC 2.7.8.8
   CDP-1,2-dioctadecanoylglycerol + L-Serine => CMP + H+ + Phosphatidylserine (dioctadecanoyl, n-C18:0)  (cytosol)
   Genes: WP_076484030.1

41. Phosphatidylserine decarboxylase (n-C18:0) (PSD180), EC 4.1.1.65
   H+ + Phosphatidylserine (dioctadecanoyl, n-C18:0) => CO2 + Phosphatidylethanolamine (dioctadecanoyl, n-C18:0)  (cytosol)
   Genes: WP_083951966.1

42. Acyl-(acyl carrier protein):phosphate acyltransferase (C18:1) (ACPPAT181)
   H+ + Cis-octadec-11-enoyl-[acyl-carrier protein] (n-C18:1) + Phosphate => Acyl carrier protein + Octadecanoyl-phosphate (n-C18:1)  (cytosol)
   Genes: WP_083951892.1 or (WP_013067402.1 and WP_083951892.1)

43. Acyl-phosphate:glycerol-3-phosphate acyltransferase (C18:1) (APG3PAT181)
   Glycerol 3-phosphate + Octadecanoyl-phosphate (n-C18:1) => 1-octadec-11-enoyl-sn-glycerol 3-phosphate + H+ + Phosphate  (cytosol)
   Genes: WP_076483911.1

44. 1-octadec-7-enoyl-sn-glycerol 3-phosphate O-acyltransferase (n-C18:1) (AGPAT181), EC 2.3.1.51
   1-octadec-11-enoyl-sn-glycerol 3-phosphate + Cis-octadec-11-enoyl-[acyl-carrier protein] (n-C18:1) => Acyl carrier protein + 1,2-dioctadec-11-enoyl-sn-glycerol 3-phosphate  (cytosol)
   Genes: WP_076485024.1

45. CDP-diacylglycerol synthetase (n-C18:1) (DASYN181), EC 2.7.7.41
   CTP + H+ + 1,2-dioctadec-11-enoyl-sn-glycerol 3-phosphate => CDP-1,2-dioctadec-11-enoylglycerol + Diphosphate  (cytosol)
   Genes: WP_076484603.1 or WP_076486238.1

46. Phosphatidylglycerol synthase (n-C18:1) (PGSA181), EC 2.7.8.5
   CDP-1,2-dioctadec-11-enoylglycerol + Glycerol 3-phosphate => CMP + H+ + Phosphatidylglycerophosphate (dioctadec-11-enoyl, n-C18:1)  (cytosol)
   Genes: WP_076483927.1

47. Glycerophosphodiester phosphodiesterase (Glycerophosphocholine) (GPDDA1), EC 3.1.4.46
   Sn-Glycero-3-phosphocholine + H2O => Choline + Glycerol 3-phosphate + H+  (cytosol)
   Genes: WP_076484486.1

48. Glycerol-3-phosphate acyltransferase (C12:0) (G3PAT120), EC 2.3.1.15
   Dodecanoyl-ACP (n-C12:0ACP) + Glycerol 3-phosphate => 1-dodecanoyl-sn-glycerol 3-phosphate + Acyl carrier protein  (cytosol)
   Genes: WP_083951892.1

49. Glycerol-3-phosphate acyltransferase (C14:0) (G3PAT140), EC 2.3.1.15
   Glycerol 3-phosphate + Myristoyl-ACP (n-C14:0ACP) => 1-tetradecanoyl-sn-glycerol 3-phosphate + Acyl carrier protein  (cytosol)
   Genes: WP_083951892.1

50. Glycerol-3-phosphate acyltransferase (C16:0) (G3PAT160), EC 2.3.1.15
   Glycerol 3-phosphate + Palmitoyl-ACP (n-C16:0ACP) => 1-hexadecanoyl-sn-glycerol 3-phosphate + Acyl carrier protein  (cytosol)
   Genes: WP_083951892.1

51. Glycerol-3-phosphate acyltransferase (C16:1) (G3PAT161), EC 2.3.1.15
   Glycerol 3-phosphate + Cis-hexadec-9-enoyl-[acyl-carrier protein] (n-C16:1) => 1-hexadec-9-enoyl-sn-glycerol 3-phosphate + Acyl carrier protein  (cytosol)
   Genes: WP_083951892.1

52. Glycerol-3-phosphate acyltransferase (C18:0) (G3PAT180), EC 2.3.1.15
   Glycerol 3-phosphate + Octadecanoyl-ACP (n-C18:0ACP) => 1-octadecanoyl-sn-glycerol 3-phosphate + Acyl carrier protein  (cytosol)
   Genes: WP_083951892.1

53. Glycerol-3-phosphate acyltransferase (C18:1) (G3PAT181), EC 2.3.1.15
   Glycerol 3-phosphate + Cis-octadec-11-enoyl-[acyl-carrier protein] (n-C18:1) => 1-octadec-11-enoyl-sn-glycerol 3-phosphate + Acyl carrier protein  (cytosol)
   Genes: WP_083951892.1

54. Glycerol-3-phosphate dehydrogenase (NAD) (G3PD1), EC 1.1.1.94
   Glycerol 3-phosphate + Nicotinamide adenine dinucleotide <=> Dihydroxyacetone phosphate + H+ + Nicotinamide adenine dinucleotide - reduced  (cytosol)
   Genes: WP_076484408.1

55. Glycerol-3-phosphate dehydrogenase (NADP) (G3PD2_1), EC 1.1.1.94
   Dihydroxyacetone phosphate + H+ + Nicotinamide adenine dinucleotide phosphate - reduced => Glycerol 3-phosphate + Nicotinamide adenine dinucleotide phosphate  (cytosol)
   Genes: WP_076484408.1

56. Lysophospholipase L2 (2-acylglycerophosphotidate, n-C14:1) (LPLIPAL2A141), EC 3.1.1.5
   2-tetradec-7-enoyl-sn-glycerol 3-phosphate + H2O => Glycerol 3-phosphate + 2 H+ + Tetradecenoate (n-C14:1)  (cytosol)
   Genes: WP_083951970.1

57. 2-acyl-glycerophospho-glycerol acyltransferase (n-C14:1) (2AGPGAT141)
   2-Acyl-sn-glycero-3-phosphoglycerol (n-C14:1) + ATP + Tetradecenoate (n-C14:1) => AMP + Phosphatidylglycerol (ditetradec-7-enoyl, n-C14:1) + Diphosphate  (cytosol)
   Genes: WP_076486207.1 or WP_076486288.1

58. Lysophospholipase L2 (2-acylglycerophosphoethanolamine, n-C14:1) (LPLIPAL2E141)
   2-Acyl-sn-glycero-3-phosphoethanolamine (n-C14:1) + H2O => Sn-Glycero-3-phosphoethanolamine + H+ + Tetradecenoate (n-C14:1)  (cytosol)
   Genes: WP_083951970.1

59. Glycerophosphodiester phosphodiesterase (Glycerophosphoethanolamine) (GPDDA2), EC 3.1.4.46
   Sn-Glycero-3-phosphoethanolamine + H2O => Ethanolamine + Glycerol 3-phosphate + H+  (cytosol)
   Genes: WP_076484486.1

60. Lysophospholipase L2 (2-acylglycerophosphoglycerol, n-C12:0) (LPLIPAL2G120)
   2-Acyl-sn-glycero-3-phosphoglycerol (n-C12:0) + H2O => Dodecanoate (n-C12:0) + Glycerophosphoglycerol + H+  (cytosol)
   Genes: WP_083951970.1

61. 2-acyl-glycerophospho-glycerol acyltransferase (n-C12:0) (2AGPGAT120)
   2-Acyl-sn-glycero-3-phosphoglycerol (n-C12:0) + ATP + Dodecanoate (n-C12:0) => AMP + Phosphatidylglycerol (didodecanoyl, n-C12:0) + Diphosphate  (cytosol)
   Genes: WP_076486207.1 or WP_076486288.1

62. Glycerophosphodiester phosphodiesterase (Glycerophosphoglycerol) (GPDDA4), EC 3.1.4.46
   Glycerophosphoglycerol + H2O => Glycerol + Glycerol 3-phosphate + H+  (cytosol)

63. Lysophospholipase L2 (2-acylglycerophosphoglycerol, n-C16:0) (LPLIPAL2G160)
   2-Acyl-sn-glycero-3-phosphoglycerol (n-C16:0) + H2O => Glycerophosphoglycerol + H+ + Hexadecanoate (n-C16:0)  (cytosol)
   Genes: WP_083951970.1

64. 2-acyl-glycerophospho-glycerol acyltransferase (n-C16:0) (2AGPGAT160)
   2-Acyl-sn-glycero-3-phosphoglycerol (n-C16:0) + ATP + Hexadecanoate (n-C16:0) => AMP + Phosphatidylglycerol (dihexadecanoyl, n-C16:0) + Diphosphate  (cytosol)
   Genes: WP_076486207.1 or WP_076486288.1

65. Lysophospholipase L2 (2-acylglycerophosphoglycerol, n-C16:1) (LPLIPAL2G161)
   2-Acyl-sn-glycero-3-phosphoglycerol (n-C16:1) + H2O => Glycerophosphoglycerol + H+ + Hexadecenoate (n-C16:1)  (cytosol)
   Genes: WP_083951970.1

66. 2-acyl-glycerophospho-ethanolamine acyltransferase (n-C16:1) (2AGPEAT161)
   2-Acyl-sn-glycero-3-phosphoethanolamine (n-C16:1) + ATP + Hexadecenoate (n-C16:1) => AMP + Phosphatidylethanolamine (dihexadec-9enoyl, n-C16:1) + Diphosphate  (cytosol)
   Genes: WP_076486207.1 or WP_076486288.1

67. 2-acyl-glycerophospho-glycerol acyltransferase (n-C16:1) (2AGPGAT161)
   2-Acyl-sn-glycero-3-phosphoglycerol (n-C16:1) + ATP + Hexadecenoate (n-C16:1) => AMP + Phosphatidylglycerol (dihexadec-9-enoyl, n-C16:1) + Diphosphate  (cytosol)
   Genes: WP_076486207.1 or WP_076486288.1

68. Lysophospholipase L2 (2-acylglycerophosphoglycerol, n-C18:0) (LPLIPAL2G180)
   2-Acyl-sn-glycero-3-phosphoglycerol (n-C18:0) + H2O => Glycerophosphoglycerol + H+ + Octadecanoate (n-C18:0)  (cytosol)
   Genes: WP_083951970.1

69. 2-acyl-glycerophospho-glycerol acyltransferase (n-C18:0) (2AGPGAT180)
   2-Acyl-sn-glycero-3-phosphoglycerol (n-C18:0) + ATP + Octadecanoate (n-C18:0) => AMP + Phosphatidylglycerol (dioctadecanoyl, n-C18:0) + Diphosphate  (cytosol)
   Genes: WP_076486207.1 or WP_076486288.1

70. Lysophospholipase L2 (2-acylglycerophosphoglycerol, n-C18:1) (LPLIPAL2G181)
   2-Acyl-sn-glycero-3-phosphoglycerol (n-C18:1) + H2O => Glycerophosphoglycerol + H+ + Octadecenoate (n-C18:1)  (cytosol)
   Genes: WP_083951970.1

71. 2-acyl-glycerophospho-ethanolamine acyltransferase (n-C18:1) (2AGPEAT181)
   2-Acyl-sn-glycero-3-phosphoethanolamine (n-C18:1) + ATP + Octadecenoate (n-C18:1) => AMP + Phosphatidylethanolamine (dioctadec-11-enoyl, n-C18:1) + Diphosphate  (cytosol)
   Genes: WP_076486207.1 or WP_076486288.1

72. 2-acyl-glycerophospho-glycerol acyltransferase (n-C18:1) (2AGPGAT181)
   2-Acyl-sn-glycero-3-phosphoglycerol (n-C18:1) + ATP + Octadecenoate (n-C18:1) => AMP + Phosphatidylglycerol (dioctadec-11-enoyl, n-C18:1) + Diphosphate  (cytosol)
   Genes: WP_076486207.1 or WP_076486288.1

73. Phosphatidylglycerol phosphate phosphatase (periplasm, n-C14:0) (PGPP120pp), EC 3.1.3.27
   H2O + Phosphatidylglycerophosphate (didodecanoyl, n-C12:0) => Phosphatidylglycerol (didodecanoyl, n-C12:0) + Phosphate  (periplasm)

74. Phospholipase A1 (phosphatidylglycerol, n-C12:0) (periplasm) (PLIPA1G120pp)
   H2O + Phosphatidylglycerol (didodecanoyl, n-C12:0) => 2-Acyl-sn-glycero-3-phosphoglycerol (n-C12:0) + Dodecanoate (n-C12:0) + H+  (periplasm)

75. Phosphatidylglycerol phosphate phosphatase (periplasm, n-C14:0) (PGPP140pp)
   H2O + Phosphatidylglycerophosphate (ditetradecanoyl, n-C14:0) => Phosphatidylglycerol (ditetradecanoyl, n-C14:0) + Phosphate  (periplasm)

76. Phospholipase A1 (phosphatidylglycerol, n-C14:0) (periplasm) (PLIPA1G140pp)
   H2O + Phosphatidylglycerol (ditetradecanoyl, n-C14:0) => 2-Acyl-sn-glycero-3-phosphoglycerol (n-C14:0) + H+ + Tetradecanoate (n-C14:0)  (periplasm)

77. Phospholipase A2 (phosphatidylglycerol, n-C14:0) (periplasm) (PLIPA2G140pp)
   H2O + Phosphatidylglycerol (ditetradecanoyl, n-C14:0) => 1-Acyl-sn-glycero-3-phosphoglycerol (n-C14:0) + H+ + Tetradecanoate (n-C14:0)  (periplasm)

78. Lysophospholipase L1 (2-acylglycerophosphoglycerol, n-C14:0) (periplasm) (LPLIPAL1G140pp)
   1-Acyl-sn-glycero-3-phosphoglycerol (n-C14:0) + H2O => Glycerophosphoglycerol + H+ + Tetradecanoate (n-C14:0)  (periplasm)
   Genes: WP_076485862.1

79. Phosphatidylglycerol phosphate phosphatase (periplasm, n-C14:1) (PGPP141pp)
   H2O + Phosphatidylglycerophosphate (ditetradec-7-enoyl, n-C14:1) => Phosphatidylglycerol (ditetradec-7-enoyl, n-C14:1) + Phosphate  (periplasm)

80. Phospholipase A1 (phosphatidylglycerol, n-C14:1) (periplasm) (PLIPA1G141pp)
   H2O + Phosphatidylglycerol (ditetradec-7-enoyl, n-C14:1) => 2-Acyl-sn-glycero-3-phosphoglycerol (n-C14:1) + H+ + Tetradecenoate (n-C14:1)  (periplasm)

81. Phospholipase A2 (phosphatidylglycerol, n-C14:1) (periplasm) (PLIPA2G141pp)
   H2O + Phosphatidylglycerol (ditetradec-7-enoyl, n-C14:1) => 1-Acyl-sn-glycero-3-phosphoglycerol (n-C14:1) + H+ + Tetradecenoate (n-C14:1)  (periplasm)

82. Lysophospholipase L1 (2-acylglycerophosphoglycerol, n-C14:1) (periplasm) (LPLIPAL1G141pp)
   1-Acyl-sn-glycero-3-phosphoglycerol (n-C14:1) + H2O => Glycerophosphoglycerol + H+ + Tetradecenoate (n-C14:1)  (periplasm)
   Genes: WP_076485862.1

83. Phosphatidylglycerol phosphate phosphatase (periplasm, n-C16:0) (PGPP160pp), EC 3.1.3.27
   H2O + Phosphatidylglycerophosphate (dihexadecanoyl, n-C16:0) => Phosphatidylglycerol (dihexadecanoyl, n-C16:0) + Phosphate  (periplasm)

84. Phospholipase A1 (phosphatidylglycerol, n-C16:0) (periplasm) (PLIPA1G160pp)
   H2O + Phosphatidylglycerol (dihexadecanoyl, n-C16:0) => 2-Acyl-sn-glycero-3-phosphoglycerol (n-C16:0) + H+ + Hexadecanoate (n-C16:0)  (periplasm)

85. Phosphatidylglycerol phosphate phosphatase (periplasm, n-C16:1) (PGPP161pp), EC 3.1.3.27
   H2O + Phosphatidylglycerophosphate (dihexadec-9-enoyl, n-C16:1) => Phosphatidylglycerol (dihexadec-9-enoyl, n-C16:1) + Phosphate  (periplasm)

86. Phospholipase A1 (phosphatidylglycerol, n-C16:1) (periplasm) (PLIPA1G161pp)
   H2O + Phosphatidylglycerol (dihexadec-9-enoyl, n-C16:1) => 2-Acyl-sn-glycero-3-phosphoglycerol (n-C16:1) + H+ + Hexadecenoate (n-C16:1)  (periplasm)

87. Phosphatidylglycerol phosphate phosphatase (periplasm, n-C18:0) (PGPP180pp), EC 3.1.3.27
   H2O + Phosphatidylglycerophosphate (dioctadecanoyl, n-C18:0) => Phosphatidylglycerol (dioctadecanoyl, n-C18:0) + Phosphate  (periplasm)

88. Phospholipase A1 (phosphatidylglycerol, n-C18:0) (periplasm) (PLIPA1G180pp)
   H2O + Phosphatidylglycerol (dioctadecanoyl, n-C18:0) => 2-Acyl-sn-glycero-3-phosphoglycerol (n-C18:0) + H+ + Octadecanoate (n-C18:0)  (periplasm)

89. Phosphatidylglycerol phosphate phosphatase (periplasm, n-C18:1) (PGPP181pp), EC 3.1.3.27
   H2O + Phosphatidylglycerophosphate (dioctadec-11-enoyl, n-C18:1) => Phosphatidylglycerol (dioctadec-11-enoyl, n-C18:1) + Phosphate  (periplasm)

90. Phospholipase A1 (phosphatidylglycerol, n-C18:1) (periplasm) (PLIPA1G181pp)
   H2O + Phosphatidylglycerol (dioctadec-11-enoyl, n-C18:1) => 2-Acyl-sn-glycero-3-phosphoglycerol (n-C18:1) + H+ + Octadecenoate (n-C18:1)  (periplasm)

91. Phospholipase A1 (phosphatidate, n-C14:1) (periplasm) (PLIPA1A141pp), EC 3.1.1.32
   H2O + 1,2-ditetradec-7-enoyl-sn-glycerol 3-phosphate => 2-tetradec-7-enoyl-sn-glycerol 3-phosphate + Tetradecenoate (n-C14:1)  (periplasm)

92. Phospholipase A1 (phosphatidylethanolamine, n-C14:1) (periplasm) (PLIPA1E141pp)
   H2O + Phosphatidylethanolamine (ditetradec-7-enoyl, n-C14:1) => 2-Acyl-sn-glycero-3-phosphoethanolamine (n-C14:1) + H+ + Tetradecenoate (n-C14:1)  (periplasm)

93. Phospholipase A1 (phosphatidylethanolamine, n-C16:1) (periplasm) (PLIPA1E161pp)
   H2O + Phosphatidylethanolamine (dihexadec-9enoyl, n-C16:1) => 2-Acyl-sn-glycero-3-phosphoethanolamine (n-C16:1) + H+ + Hexadecenoate (n-C16:1)  (periplasm)

94. Phospholipase A1 (phosphatidylethanolamine, n-C18:1) (periplasm) (PLIPA1E181pp)
   H2O + Phosphatidylethanolamine (dioctadec-11-enoyl, n-C18:1) => 2-Acyl-sn-glycero-3-phosphoethanolamine (n-C18:1) + H+ + Octadecenoate (n-C18:1)  (periplasm)

95. Phospholipase A2 (phosphatidate, n-C12:0) (periplasm) (PLIPA2A120pp), EC 3.1.1.4
   H2O + 1,2-didodecanoyl-sn-glycerol 3-phosphate => 1-dodecanoyl-sn-glycerol 3-phosphate + Dodecanoate (n-C12:0) + H+  (periplasm)

96. Lysophospholipase L1 (2-acylglycerophosphotidate, n-C12:0) (periplasm) (LPLIPAL1A120pp), EC 3.1.1.5
   1-dodecanoyl-sn-glycerol 3-phosphate + H2O => Dodecanoate (n-C12:0) + Glycerol 3-phosphate + H+  (periplasm)
   Genes: WP_076485862.1

97. Phospholipase A2 (phosphatidate, n-C14:0) (periplasm) (PLIPA2A140pp), EC 3.1.1.4
   H2O + 1,2-ditetradecanoyl-sn-glycerol 3-phosphate => 1-tetradecanoyl-sn-glycerol 3-phosphate + H+ + Tetradecanoate (n-C14:0)  (periplasm)

98. Lysophospholipase L1 (2-acylglycerophosphotidate, n-C14:0) (periplasm) (LPLIPAL1A140pp), EC 3.1.1.5
   1-tetradecanoyl-sn-glycerol 3-phosphate + H2O => Glycerol 3-phosphate + H+ + Tetradecanoate (n-C14:0)  (periplasm)
   Genes: WP_076485862.1

99. Phospholipase A2 (phosphatidate, n-C16:0) (periplasm) (PLIPA2A160pp), EC 3.1.1.4
   H2O + 1,2-dihexadecanoyl-sn-glycerol 3-phosphate => 1-hexadecanoyl-sn-glycerol 3-phosphate + H+ + Hexadecanoate (n-C16:0)  (periplasm)

100. Lysophospholipase L1 (2-acylglycerophosphotidate, n-C16:0) (periplasm) (LPLIPAL1A160pp), EC 3.1.1.5
   1-hexadecanoyl-sn-glycerol 3-phosphate + H2O => Glycerol 3-phosphate + H+ + Hexadecanoate (n-C16:0)  (periplasm)
   Genes: WP_076485862.1

101. Phospholipase A2 (phosphatidate, n-C16:1) (periplasm) (PLIPA2A161pp)
   H2O + 1,2-dihexadec-9-enoyl-sn-glycerol 3-phosphate => 1-hexadec-9-enoyl-sn-glycerol 3-phosphate + H+ + Hexadecenoate (n-C16:1)  (periplasm)

102. Lysophospholipase L1 (2-acylglycerophosphotidate, n-C16:1) (periplasm) (LPLIPAL1A161pp)
   1-hexadec-9-enoyl-sn-glycerol 3-phosphate + H2O => Glycerol 3-phosphate + H+ + Hexadecenoate (n-C16:1)  (periplasm)
   Genes: WP_076485862.1

103. Phospholipase A2 (phosphatidate, n-C18:0) (periplasm) (PLIPA2A180pp), EC 3.1.1.4
   H2O + 1,2-dioctadecanoyl-sn-glycerol 3-phosphate => 1-octadecanoyl-sn-glycerol 3-phosphate + H+ + Octadecanoate (n-C18:0)  (periplasm)

104. Lysophospholipase L1 (2-acylglycerophosphotidate, n-C18:0) (periplasm) (LPLIPAL1A180pp), EC 3.1.1.5
   1-octadecanoyl-sn-glycerol 3-phosphate + H2O => Glycerol 3-phosphate + H+ + Octadecanoate (n-C18:0)  (periplasm)
   Genes: WP_076485862.1

105. Phospholipase A2 (phosphatidate, n-C18:1) (periplasm) (PLIPA2A181pp)
   H2O + 1,2-dioctadec-11-enoyl-sn-glycerol 3-phosphate => 1-octadec-11-enoyl-sn-glycerol 3-phosphate + H+ + Octadecenoate (n-C18:1)  (periplasm)

106. Lysophospholipase L1 (2-acylglycerophosphotidate, n-C18:1) (periplasm) (LPLIPAL1A181pp)
   1-octadec-11-enoyl-sn-glycerol 3-phosphate + H2O => Glycerol 3-phosphate + H+ + Octadecenoate (n-C18:1)  (periplasm)
   Genes: WP_076485862.1

107. Phospholipase A2 (phosphatidylethanolamine, n-C12:0) (periplasm) (PLIPA2E120pp)
   H2O + Phosphatidylethanolamine (didodecanoyl, n-C12:0) => 1-Acyl-sn-glycero-3-phosphoethanolamine (n-C12:0) + Dodecanoate (n-C12:0) + H+  (periplasm)

108. Lysophospholipase L1 (2-acylglycerophosphoethanolamine, n-C12:0) (periplasm) (LPLIPAL1E120pp)
   1-Acyl-sn-glycero-3-phosphoethanolamine (n-C12:0) + H2O => Dodecanoate (n-C12:0) + Sn-Glycero-3-phosphoethanolamine + H+  (periplasm)
   Genes: WP_076485862.1

109. Phospholipase A2 (phosphatidylethanolamine, n-C14:0) (periplasm) (PLIPA2E140pp)
   H2O + Phosphatidylethanolamine (ditetradecanoyl, n-C14:0) => 1-Acyl-sn-glycero-3-phosphoethanolamine (n-C14:0) + H+ + Tetradecanoate (n-C14:0)  (periplasm)

110. Lysophospholipase L1 (2-acylglycerophosphoethanolamine, n-C14:0) (periplasm) (LPLIPAL1E140pp)
   1-Acyl-sn-glycero-3-phosphoethanolamine (n-C14:0) + H2O => Sn-Glycero-3-phosphoethanolamine + H+ + Tetradecanoate (n-C14:0)  (periplasm)
   Genes: WP_076485862.1

111. Phospholipase A2 (phosphatidylethanolamine, n-C16:0) (periplasm) (PLIPA2E160pp)
   H2O + Phosphatidylethanolamine (dihexadecanoyl, n-C16:0) => 1-Acyl-sn-glycero-3-phosphoethanolamine (n-C16:0) + H+ + Hexadecanoate (n-C16:0)  (periplasm)

112. Lysophospholipase L1 (2-acylglycerophosphoethanolamine, n-C16:0) (periplasm) (LPLIPAL1E160pp)
   1-Acyl-sn-glycero-3-phosphoethanolamine (n-C16:0) + H2O => Sn-Glycero-3-phosphoethanolamine + H+ + Hexadecanoate (n-C16:0)  (periplasm)
   Genes: WP_076485862.1

113. Phospholipase A2 (phosphatidylethanolamine, n-C18:0) (periplasm) (PLIPA2E180pp)
   H2O + Phosphatidylethanolamine (dioctadecanoyl, n-C18:0) => 1-Acyl-sn-glycero-3-phosphoethanolamine (n-C18:0) + H+ + Octadecanoate (n-C18:0)  (periplasm)

114. Lysophospholipase L1 (2-acylglycerophosphoethanolamine, n-C18:0) (periplasm) (LPLIPAL1E180pp)
   1-Acyl-sn-glycero-3-phosphoethanolamine (n-C18:0) + H2O => Sn-Glycero-3-phosphoethanolamine + H+ + Octadecanoate (n-C18:0)  (periplasm)
   Genes: WP_076485862.1